C-type lectin receptors (CLRs)

Organism: Caenorhabditis elegans
Source: Reactome R-CEL-5621481; GO: stimulatory C-type lectin receptor signaling pathway (GO:0002223)

Inferred computationally, by protein orthology, from the curated human pathway; names of forms and residue numbers follow that pathway's proteins.

PMID: 19521399, 24330199

Part of: Innate Immune System
Contains the pathways:
- CD209 (DC-SIGN) signaling
- CLEC7A (Dectin-1) signaling

Genes (sub-pathways included) (17): B0563.7, T09B4.4, cal-1, cal-2, cal-3, cal-4, cnb-1, let-60, lin-45, max-2, pak-1, pat-10, plc-3, src-1, tax-6, tnc-2, tpa-1